Pentose phosphate pathway in Anaerobacillus alkalilacustris DSM 18345
Subsystem of EMBL GEMs Anaerobacillus alkalilacustris DSM 18345, a genome-scale metabolic model of Anaerobacillus alkalilacustris DSM 18345. It holds 9 reactions and 14 genes.
The model file names no subsystems; reactions are grouped by the subsystem or pathway that their identifiers have in BiGG, VMH, KEGG or MetaCyc, so a group may be only a fragment of its pathway.

- 2-Dehydro-3-deoxy-D-gluconate 6-phosphate => Glyceraldehyde 3-phosphate + Pyruvate in the cytosol. 2-dehydro-3-deoxy-phosphogluconate aldolase (EC 4.1.2.55), encoded by WP_071309076.1.
- Glyceraldehyde 3-phosphate + Sedoheptulose 7-phosphate <=> D-Erythrose 4-phosphate + D-Fructose 6-phosphate in the cytosol. Transaldolase (EC 2.2.1.2), encoded by WP_071310260.1 or WP_071310315.1 or WP_071310541.1.
- Sedoheptulose 1,7-bisphosphate <=> Dihydroxyacetone phosphate + D-Erythrose 4-phosphate in the cytosol. Sedoheptulose 1,7-bisphosphate D-glyceraldehyde-3-phosphate-lyase (EC 4.1.2.13), no gene assigned.
- D-Erythrose 4-phosphate + D-Xylulose 5-phosphate <=> D-Fructose 6-phosphate + Glyceraldehyde 3-phosphate in the cytosol. Transketolase (EC 2.2.1.1), encoded by WP_071309671.1 or (WP_071310249.1 and WP_071310250.1).
- Alpha-D-Ribose 5-phosphate + D-Xylulose 5-phosphate <=> Glyceraldehyde 3-phosphate + Sedoheptulose 7-phosphate in the cytosol. Transketolase (EC 2.2.1.1), encoded by WP_071309671.1 or (WP_071310249.1 and WP_071310250.1).
- ATP + Sedoheptulose 7-phosphate => ADP + H+ + Sedoheptulose 1,7-bisphosphate in the cytosol. Phosphofructokinase (s7p) (EC 2.7.1.11), encoded by WP_071308182.1 or WP_071310246.1.
- D-Glucose 6-phosphate <=> Beta D glucose 6 phosphate in the cytosol. Glucose 6 phosphate isomerase (EC 5.3.1.9), encoded by WP_071308146.1.
- Alpha-D-Ribose 5-phosphate <=> D-Ribulose 5-phosphate in the cytosol. Ribose-5-phosphate isomerase (EC 5.3.1.6), encoded by WP_071310253.1 or WP_071310433.1.
- D-Ribulose 5-phosphate <=> D-Xylulose 5-phosphate in the cytosol. Ribulose 5-phosphate 3-epimerase (EC 5.1.3.1), encoded by WP_071309812.1 or WP_071310251.1.